# Biotin metabolism - Streptomyces griseoincarnatus
KEGG pathway sgro00780
Organism: Streptomyces griseoincarnatus (Prokaryotes > Bacteria > Actinomycetota > Streptomyces)
Projected from a reference pathway through KEGG orthologs, so not all of it need apply to this organism.
Class: Metabolism > Metabolism of cofactors and vitamins

## Biotin biosynthesis, pimeloyl-ACP/CoA => biotin (module M00123, complete in this genome)
(1) Pimeloyl-[acyl-carrier protein] => 8-Amino-7-oxononanoate. Pimeloyl-[acyl-carrier protein] + L-Alanine <=> 8-Amino-7-oxononanoate + Acyl-carrier protein + CO2 (R10124, EC 2.3.1.47). Catalysed by 8-amino-7-oxononanoate synthase: UBV09_04525.
(2) New starting compound: Pimeloyl-CoA => 8-Amino-7-oxononanoate. Pimeloyl-CoA + L-Alanine <=> 8-Amino-7-oxononanoate + CoA + CO2 (R03210, EC 2.3.1.47). Catalysed by 8-amino-7-oxononanoate synthase: UBV09_04525.
(3) 8-Amino-7-oxononanoate => 7,8-Diaminononanoate. S-Adenosyl-L-methionine + 8-Amino-7-oxononanoate <=> S-Adenosyl-4-methylthio-2-oxobutanoate + 7,8-Diaminononanoate (R03231, EC 2.6.1.62). Catalysed by adenosylmethionine---8-amino-7-oxononanoate aminotransferase: UBV09_04535.
(4) 7,8-Diaminononanoate => Dethiobiotin. ATP + 7,8-Diaminononanoate + CO2 <=> ADP + Orthophosphate + Dethiobiotin (R03182, EC 6.3.3.3). Catalysed by dethiobiotin synthetase: bioD (UBV09_04540).
(5) Dethiobiotin => Biotin. Dethiobiotin + Sulfur donor + 2 S-Adenosyl-L-methionine + 2 e- + 2 H+ <=> Biotin + 2 L-Methionine + 2 5'-Deoxyadenosine (R01078, EC 2.8.1.6). Catalysed by biotin synthase: bioB (UBV09_04530).

## Further reactions
Malonyl-[acp] methyl ester => 3-Ketoglutaryl-[acp] methyl ester. Malonyl-[acp] methyl ester + Malonyl-[acyl-carrier protein] <=> 3-Ketoglutaryl-[acp] methyl ester + CO2 + Acyl-carrier protein (R10115, EC 2.3.1.179). Catalysed by 3-oxoacyl-[acyl-carrier-protein] synthase II: fabF (UBV09_10225), UBV09_22975.
3-Ketoglutaryl-[acp] methyl ester => 3-Hydroxyglutaryl-[acp] methyl ester. 3-Ketoglutaryl-[acp] methyl ester + NADPH + H+ <=> 3-Hydroxyglutaryl-[acp] methyl ester + NADP+ (R10116, EC 1.1.1.100). Catalysed by 3-oxoacyl-[acyl-carrier protein] reductase: UBV09_04690, fabG (UBV09_04985), fabG (UBV09_07335), UBV09_07435, UBV09_19390, UBV09_27655, UBV09_28955.
Glutaryl-[acp] methyl ester => 3-Ketopimeloyl-[acp] methyl ester. Glutaryl-[acp] methyl ester + Malonyl-[acyl-carrier protein] <=> 3-Ketopimeloyl-[acp] methyl ester + CO2 + Acyl-carrier protein (R10119, EC 2.3.1.179). Catalysed by 3-oxoacyl-[acyl-carrier-protein] synthase II: fabF, UBV09_22975.
3-Ketopimeloyl-[acp] methyl ester => 3-Hydroxypimeloyl-[acp] methyl ester. 3-Ketopimeloyl-[acp] methyl ester + NADPH + H+ <=> 3-Hydroxypimeloyl-[acp] methyl ester + NADP+ (R10120, EC 1.1.1.100). Catalysed by 3-oxoacyl-[acyl-carrier protein] reductase: UBV09_04690, fabG, UBV09_07435, UBV09_19390, UBV09_27655, UBV09_28955.
8-Amino-7-(carboxyamino)nonanoate => Dethiobiotin. 8-Amino-7-(carboxyamino)nonanoate + ATP <=> Dethiobiotin + ADP + Orthophosphate (R12934, EC 6.3.3.3). Catalysed by dethiobiotin synthetase: bioD.
Biotin => Biotinyl-5'-AMP. ATP + Biotin <=> Diphosphate + Biotinyl-5'-AMP (R01074, EC 6.3.4.15). Catalysed by BirA family transcriptional regulator, biotin operon repressor / biotin---[acetyl-CoA-carboxylase] ligase: UBV09_21340.
Biotinyl-5'-AMP => Holo-[carboxylase]. Biotinyl-5'-AMP + Apo-[carboxylase] <=> AMP + Holo-[carboxylase] (R05145, EC 6.3.4.15). Catalysed by BirA family transcriptional regulator, biotin operon repressor / biotin---[acetyl-CoA-carboxylase] ligase: UBV09_21340.

## Other genes on the map
UBV09_33465

## Modules complete in this genome
Biotin biosynthesis, pimeloyl-ACP/CoA => biotin (M00123)
